Target: SLC8A3
Organism: Homo sapiens
Evidence: text mining, prediction, high-throughput screens or automatic expansion of pathway diagrams; not curated as such by hand
Identifier: P57103
Protein name: Sodium/calcium exchanger 3

Text-mined or predicted regulation:
- TLX2 (T-cell leukemia homeobox protein 2) induces transcription of SLC8A3 [ExTRI; PMID 16306395]
- Transcription factors without a cited paper, each regulates transcription of SLC8A3: BMAL1, CLOCK, ZZZ3 [ReMap, DoRothEA confidence D]; CEBPA, CTCF, E2F4, EGR1, FOXA1, FOXP1, HNF4A, STAT1 [PAZAR, DoRothEA confidence D]